N(7)-methylguanine-tRNA biosynthesis in Candidatus Nanopelagicus hibericus

Class: tRNA modification. Proteins placed by automatic annotation (unreviewed entries).

Member: tRNA (guanine(46)-N(7))-methyltransferase (EC 2.1.1.33). Genes: trmB (B1s21160_04590, A0A249K9W6)
  guanosine(46) in tRNA + S-adenosyl-L-methionine = N(7)-methylguanosine(46) in tRNA + S-adenosyl-L-homocysteine [RHEA:42708]
